A KEGG organism pathway
Organism: Corynebacterium frankenforstense (Prokaryotes > Bacteria > Actinomycetota > Corynebacterium)
Derived from the reference map by orthology, which does not show that the pathway is active here.

Reactions
* Nitrite => Nitric oxide. Nitric oxide + H2O + Ferricytochrome c <=> Nitrite + Ferrocytochrome c + H+ (R00783, EC 1.7.2.1). Catalysed by nitrite reductase (NO-forming): CFRA_11160.
* Nitrite => Nitric oxide. Nitric oxide + H2O + Oxidized azurin <=> Nitrite + Reduced azurin + H+ (R00785, EC 1.7.2.1). Catalysed by nitrite reductase (NO-forming): CFRA_11160.
* Ammonia => L-Glutamine. ATP + L-Glutamate + Ammonia <=> ADP + Orthophosphate + L-Glutamine (R00253, EC 6.3.1.2). Catalysed by glutamine synthetase: CFRA_08325, CFRA_08345, CFRA_08440.
* L-Glutamate <=> Ammonia. L-Glutamate + NADP+ + H2O <=> 2-Oxoglutarate + Ammonia + NADPH + H+ (R00248, EC 1.4.1.4). Catalysed by glutamate dehydrogenase (NADP+): CFRA_07650.
* CO2 => HCO3-. HCO3- + H+ <=> CO2 + H2O (R10092, EC 4.2.1.1). Catalysed by carbonic anhydrase: CFRA_10250.
* Formamide => Ammonia + Formate. Formamide + H2O <=> Formate + Ammonia (R00524, EC 3.5.1.49). Catalysed by formamidase: CFRA_00980.

Other genes on the map
* CFRA_09295: nitrate ABC transporter substrate-binding protein [K15576]
* CFRA_09290: nitrate ABC transporter permease [K15577]
* CFRA_09285: taurine ABC transporter [K15578; EC 7.3.2.4]

The pathway described above: Nitrogen metabolism - Corynebacterium frankenforstense
KEGG pathway cfk00910
Class: Metabolism > Energy metabolism

The biological process of the nitrogen cycle is a complex interplay among different microorganisms catalyzing different reactions, where nitrogen is found in various oxidation states ranging from +5 in nitrate to -3 in ammonia. The core nitrogen cycle involves four reduction pathways and two oxidation pathways. Nitrogen fixation is the process of reducing atmospheric molecular nitrogen to ammonia, a biologically useful reduced form incorporated into amino acids and other vital compounds. The ability of fixing atmospheric nitrogen by the nitrogenase enzyme complex is present in restricted prokaryotes (diazotrophs). The other reduction pathways are assimilatory nitrate reduction and dissimilatory nitrate reduction both for conversion to ammonia, and denitrification. Denitrification is a respiration in which nitrate or nitrite is reduced as a terminal electron acceptor under low oxygen or anoxic conditions, producing gaseous nitrogen compounds (N2, NO and N2O) to the atmosphere. The two oxidation pathways are nitrification and anaerobic ammonium oxidation (anammox). Nitrification is the oxidation of ammonia (NH3) with oxygen into nitrite followed by the oxidation of nitrite into nitrate. The first step is performed by ammonia-oxidizing microorganisms (e.g., Nitrosomonas and Nitrosococcus) and the second step by nitrite-oxidizing microorganisms (e.g., Nitrobacter). Anammox is a biochemical process of oxidizing ammonium (NH4+) into dinitrogen gas (N2) using nitrite as an electron acceptor. It occurs in the anammoxosome, a membrane bound compartment inside the cytoplasm, of anammox bacteria (e.g., Planctomycetes).
